Glutathione biosynthesis in Xenorhabdus cabanillasii

Class: Sulfur metabolism. Proteins placed by automatic annotation (unreviewed entries).

Sub-pathway: glutathione from L-cysteine and L-glutamate
Step 1 of 2: glutamate--cysteine ligase (EC 6.3.2.2). Genes: gshA (BDD26_1215, A0A3D9UIU0)
  L-cysteine + L-glutamate + ATP = gamma-L-glutamyl-L-cysteine + ADP + phosphate + H(+) [RHEA:13285]
Step 2 of 2: glutathione synthase (EC 6.3.2.3). Genes: gshB (BDD26_1158, A0A3D9UP93)
  gamma-L-glutamyl-L-cysteine + glycine + ATP = glutathione + ADP + phosphate + H(+) [RHEA:13557]
